Riboflavin biosynthesis in Conexibacter arvalis

Class: Cofactor biosynthesis. Proteins placed by automatic annotation (unreviewed entries).

Sub-pathway: 2-hydroxy-3-oxobutyl phosphate from D-ribulose 5-phosphate
Step 1 of 1: 3,4-dihydroxy-2-butanone-4-phosphate synthase (EC 4.1.99.12). Genes: BDZ31_001740 (A0A840IDK8)
  D-ribulose 5-phosphate = (2S)-2-hydroxy-3-oxobutyl phosphate + formate + H(+) [RHEA:18457]
Step 1 of 1: 3,4-dihydroxy-2-butanone-4-phosphate synthase (EC 4.1.99.12); GTP cyclohydrolase II (EC 3.5.4.25). Genes: ribBA (BDZ31_004263, A0A840IL25)
  D-ribulose 5-phosphate = (2S)-2-hydroxy-3-oxobutyl phosphate + formate + H(+) [RHEA:18457]
  GTP + 4 H2O = 2,5-diamino-6-hydroxy-4-(5-phosphoribosylamino)-pyrimidine + formate + 2 phosphate + 3 H(+) [RHEA:23704]

Sub-pathway: 5-amino-6-(D-ribitylamino)uracil from GTP
Step 2 of 4: diaminohydroxyphosphoribosylaminopyrimidine deaminase (EC 3.5.4.26); 5-amino-6-(5-phosphoribosylamino)uracil reductase (EC 1.1.1.193). Genes: BDZ31_004265 (A0A840IL57)
  2,5-diamino-6-hydroxy-4-(5-phosphoribosylamino)-pyrimidine + H2O + H(+) = 5-amino-6-(5-phospho-D-ribosylamino)uracil + NH4(+) [RHEA:21868]
  5-amino-6-(5-phospho-D-ribitylamino)uracil + NADP(+) = 5-amino-6-(5-phospho-D-ribosylamino)uracil + NADPH + H(+) [RHEA:17845]

Sub-pathway: riboflavin from 2-hydroxy-3-oxobutyl phosphate and 5-amino-6-(D-ribitylamino)uracil
Step 1 of 2: 6,7-dimethyl-8-ribityllumazine synthase (EC 2.5.1.78). Genes: ribH (BDZ31_004262, A0A840IHW6)
  (2S)-2-hydroxy-3-oxobutyl phosphate + 5-amino-6-(D-ribitylamino)uracil = 6,7-dimethyl-8-(1-D-ribityl)lumazine + phosphate + 2 H2O + H(+) [RHEA:26152]
